Organism: Lachnellula cervina. Proteins placed by automatic annotation (unreviewed entries).

Sub-pathway: 2-dehydro-3-deoxy-D-gluconate from pectin
Step 1 of 5: pectinesterase (EC 3.1.1.11). Genes: pme1_0 (LCER1_G007663, A0A7D8YK57), pme1_2 (LCER1_G000698, A0A7D8YZ14), pme1_1 (LCER1_G004916, A0A7D8Z0Z3)
  [(1->4)-alpha-D-galacturonosyl methyl ester](n) + n H2O = [(1->4)-alpha-D-galacturonosyl](n) + n methanol + n H(+) [RHEA:22380]

Not placed at a step:
Other members. Genes: PME67 (LCER1_G007828, A0A7D8UM63)

Pathway: pectin degradation (glycan metabolism) in Lachnellula cervina.
